Organism: Durio zibethinus
Source: MapMan bin assignment (PLAZA 5.0)

Genes assigned to this bin (1):
- Duzib147G0491

MapMan bin: Amino acid metabolism > biosynthesis > shikimate family > shikimate pathway > 3-dehydroquinate synthase
Identifier: 4.1.5.1.2
Parent bin: Amino acid metabolism > biosynthesis > shikimate family > shikimate pathway
